Steroid hormone biosynthesis in [Faecalibacterium] sp. CAG:74 (metagenomic species pangenome msp_0034)
Subsystem of Gut microbiome atlas model msp_0034, a genome-scale metabolic model of [Faecalibacterium] sp. CAG:74 (metagenomic species pangenome msp_0034). It holds 12 reactions.
The model file names no subsystems; reactions are grouped by the subsystem or pathway that their identifiers have in BiGG, VMH, KEGG or MetaCyc, so a group may be only a fragment of its pathway.

- NADH + H+ + Androstenedione → NAD + Testosterone in the cytosol. Testosterone:NAD+ oxidoreductase (EC 1.1.1.51, 1.1.1.63, 1.1.1.239), no gene assigned.
- H2O + Estrone 3-sulfate → Sulfate + H+ + Estrone in the cytosol. Estrone 3-sulfate sulfohydrolase (EC 3.1.6.1), no gene assigned.
- NADH + H+ + Estrone → NAD + Estradiol in the cytosol. Estradiol-17beta:NAD+ 17-oxidoreductase (EC 1.1.1.51, 1.1.1.62), no gene assigned.
- NADPH + H+ + Estrone → NADP + Estradiol in the cytosol. Estradiol-17beta:NADP+ 17-oxidoreductase (EC 1.1.1.51, 1.1.1.62), no gene assigned.
- NADH + H+ + Urocortisone → NAD + Cortolone in the cytosol. Cortolone:NAD+ oxidoreductase (EC 1.1.1.53), no gene assigned.
- NADH + H+ + Urocortisol → NAD + Cortol in the cytosol. Cortol:NAD+ oxidoreductase (EC 1.1.1.53), no gene assigned.
- NADH + H+ + 5beta-Pregnane-3alpha,21-diol-11,20-dione → NAD + 3alpha,20alpha,21-Trihydroxy-5beta-pregnane-11-one in the cytosol. 3alpha,20alpha,21-Trihydroxy-5beta-pregnane-11-one:NAD+ (EC 1.1.1.53), no gene assigned.
- NADH + H+ + 3alpha-Hydroxy-5beta-pregnane-20-one → NAD + Diol in the cytosol. Pregnanediol:NAD+ oxidoreductase (EC 1.1.1.53), no gene assigned.
- NADH + H+ + 16alpha-Hydroxyestrone → NAD + Estriol in the cytosol. Estriol:NAD+ 17-oxidoreductase (EC 1.1.1.62), no gene assigned.
- NADP + Estriol ⇌ NADPH + H+ + 16alpha-Hydroxyestrone in the cytosol. Estriol:NADP+ 17-oxidoreductase (EC 1.1.1.62), no gene assigned.
- NADH + H+ + 4-Androsten-11beta-ol-3,17-dione → NAD + 11beta-Hydroxytestosterone in the cytosol. 11beta,17beta-dihydroxy-4-androsten-3-one:NAD+ 17-oxidoreductase (EC 1.1.1.62), no gene assigned.
- NADP + 11beta-Hydroxytestosterone ⇌ NADPH + H+ + 4-Androsten-11beta-ol-3,17-dione in the cytosol. 11beta,17beta-dihydroxy-4-androsten-3-one:NADP+ 17-oxidoreductase (EC 1.1.1.62), no gene assigned.